Organism: Phyllobacterium endophyticum. Proteins placed by automatic annotation (unreviewed entries).

Sub-pathway: 2-dehydro-3-deoxy-D-gluconate from pectin
Step 4 of 5: 5-dehydro-4-deoxy-D-glucuronate isomerase (EC 5.3.1.17). Genes: kduI (CU100_19480, A0A2P7ANR3), kduI (CU100_18560, A0A2P7APS1)
  5-dehydro-4-deoxy-D-glucuronate = 3-deoxy-D-glycero-2,5-hexodiulosonate [RHEA:23896]

Pathway: pectin degradation (glycan metabolism) in Phyllobacterium endophyticum.
